Organism: Chlorocebus sabaeus
Source: Rat Genome Database Pathway Ontology annotations
Evidence codes: ISO sequence orthology

Genes annotated directly (7):
- PC (pyruvate carboxylase): ISO PMID:19858196
- BCKDK (branched chain keto acid dehydrogenase kinase): ISO PMID:19858196
- GLUD1 (glutamate dehydrogenase 1): ISO PMID:19858196
- BCKDHA (branched chain keto acid dehydrogenase E1 subunit alpha): ISO from SMPDB; ISO PMID:19858196
- DLD (dihydrolipoamide dehydrogenase): ISO from SMPDB; ISO PMID:19858196
- DBT (dihydrolipoamide branched chain transacylase E2): ISO from SMPDB; ISO PMID:19858196
- BCAT2 (branched chain amino acid transaminase 2): ISO PMID:11733007

Genes annotated directly: ISO from SMPDB (26):
- ABAT (4-aminobutyrate aminotransferase)
- ACAA2 (acetyl-CoA acyltransferase 2)
- ACAD8 (acyl-CoA dehydrogenase family member 8)
- ACADM (acyl-CoA dehydrogenase medium chain)
- ACADS (acyl-CoA dehydrogenase short chain)
- ACADSB (acyl-CoA dehydrogenase short/branched chain)
- ACAT1 (acetyl-CoA acetyltransferase 1)
- ALDH2 (aldehyde dehydrogenase 2 family member)
- ALDH6A1 (aldehyde dehydrogenase 6 family member A1)
- AUH (AU RNA binding methylglutaconyl-CoA hydratase)
- BCAT1 (branched chain amino acid transaminase 1)
- BCKDHB (branched chain keto acid dehydrogenase E1 subunit beta)
- ECHS1 (enoyl-CoA hydratase, short chain 1)
- HIBADH (3-hydroxyisobutyrate dehydrogenase)
- HIBCH (3-hydroxyisobutyryl-CoA hydrolase)
- HMGCL (3-hydroxy-3-methylglutaryl-CoA lyase)
- HMGCS2 (3-hydroxy-3-methylglutaryl-CoA synthase 2)
- HSD17B10 (hydroxysteroid 17-beta dehydrogenase 10)
- IVD (isovaleryl-CoA dehydrogenase)
- MCCC1 (methylcrotonyl-CoA carboxylase subunit 1)
- MCCC2 (methylcrotonyl-CoA carboxylase subunit 2)
- MCEE (methylmalonyl-CoA epimerase)
- MMUT (methylmalonyl-CoA mutase)
- OXCT1 (3-oxoacid CoA-transferase 1)
- PCCA (propionyl-CoA carboxylase subunit alpha)
- PCCB (propionyl-CoA carboxylase subunit beta)

Pathway: valine, leucine and isoleucine degradation pathway
Those metabolic reactions involved in the degradation of valine, leucine and isoleucine - the three dietary-essential branched amino acids.
Identifier: PW:0000071
Parent terms: is a amino acid metabolic pathway (KEGG)
